Organism: Actinosynnema mirum DSM 43827, genome GCF_000023245.1 (Actinomycetota); 10 of 16 orthologous groups of one pathway present.

- RsmA, 16S rRNA A1518 and A1519 N6-dimethyltransferase RsmA/KsgA/DIM1 (COG0030; EC 2.1.1.182): AMIR_RS03235 (WP_041837322.1, 280 aa), AMIR_RS15675 (WP_015801938.1, 251 aa)
  adenosine(1518)/adenosine(1519) in 16S rRNA + 4 S-adenosyl-L-methionine = N(6)-dimethyladenosine(1518)/N(6)-dimethyladenosine(1519) in 16S rRNA + 4 S-adenosyl-L-homocysteine + 4 H(+)
- RsmB, 16S rRNA C967 or C1407 C5-methylase, RsmB/RsmF family (COG0144; EC 2.1.1.176): AMIR_RS25900 (WP_015803930.1, 478 aa)
  cytidine(967) in 16S rRNA + S-adenosyl-L-methionine = 5-methylcytidine(967) in 16S rRNA + S-adenosyl-L-homocysteine + H(+)
- RsmD, 16S rRNA G966 N2-methylase RsmD (COG0742; EC 2.1.1.171): AMIR_RS29580 (WP_015804662.1, 188 aa)
  guanosine(966) in 16S rRNA + S-adenosyl-L-methionine = N(2)-methylguanosine(966) in 16S rRNA + S-adenosyl-L-homocysteine + H(+)
- RsmE, 16S rRNA U1498 N3-methylase RsmE (COG1385; EC 2.1.1.193): AMIR_RS06230 (WP_015800085.1, 244 aa)
  uridine(1498) in 16S rRNA + S-adenosyl-L-methionine = N(3)-methyluridine(1498) in 16S rRNA + S-adenosyl-L-homocysteine + H(+)
- RsmG, 16S rRNA G527 N7-methylase RsmG (COG0357; EC 2.1.1.170): AMIR_RS35150 (WP_015805761.1, 223 aa)
  guanosine(527) in 16S rRNA + S-adenosyl-L-methionine = N(7)-methylguanosine(527) in 16S rRNA + S-adenosyl-L-homocysteine
- RmsH, 16S rRNA C1402 N4-methylase RsmH (COG0275; EC 2.1.1.199): AMIR_RS28615 (WP_015804472.1, 316 aa)
  cytidine(1402) in 16S rRNA + S-adenosyl-L-methionine = N(4)-methylcytidine(1402) in 16S rRNA + S-adenosyl-L-homocysteine + H(+)
- RsmI, 16S rRNA C1402 (ribose-2'-O) methylase RsmI (COG0313; EC 2.1.1.198): AMIR_RS03195 (WP_012783262.1, 281 aa)
  cytidine(1402) in 16S rRNA + S-adenosyl-L-methionine = 2'-O-methylcytidine(1402) in 16S rRNA + S-adenosyl-L-homocysteine + H(+)
- RimM, 16S rRNA maturation factor RimM (COG0806): AMIR_RS29355 (WP_015804617.1, 172 aa)
- RsuA, 16S rRNA U516 or 23S rRNA U2605 pseudouridylate synthase RsuA (COG1187; EC 5.4.99.19): AMIR_RS26885 (WP_015804129.1, 246 aa)
  uridine(516) in 16S rRNA = pseudouridine(516) in 16S rRNA
- YbeY, 16S rRNA maturation RNase YbeY (COG0319): AMIR_RS06265 (WP_015800092.1, 187 aa)
Not found in this genome: RsmC (COG2813), IMP4 (COG2136), Nop10 (COG2260), Tsr3 (COG2042), GAR1 (COG3277), RlmE (COG0293)

Pathway or system: 16S rRNA modification.
